EMBL GEMs Corynebacterium bovis DSM 20582 CIP 54 80: Carbohydrates and related molecules
Organism: Corynebacterium bovis DSM 20582 CIP 54 80
3 reactions and 1 gene.
The model file names no subsystems; reactions are grouped by the subsystem or pathway that their identifiers have in BiGG, VMH, KEGG or MetaCyc, so a group may be only a fragment of its pathway.

- L-Arabinose + H+ + NADPH <=> NADP+ + L Arabinitol in the cytosol. Arabinose reductase (EC 1.1.1.2, 1.1.1.21), encoded by CXF46_RS04385.
- ATP + 2-Inosose => ADP + Dihydroxyacetone phosphate + 2 H+ + Malonate semialdehyde in the cytosol. Inositol catabolic reactions  lumped, no gene assigned.
- Beta D glucose 6 phosphate <=> Beta D Glucose 1 phosphate in the cytosol. B phosphoglucomutase (EC 5.4.2.6), no gene assigned.